Pathway: Longevity regulating pathway - Carlito syrichta (Philippine tarsier)
KEGG pathway csyr04211
Organism: Carlito syrichta (Philippine tarsier) (Eukaryotes > Animals > Mammals > Primates)
Projected from a reference pathway through KEGG orthologs, so not all of it need apply to this organism.
Class: Organismal Systems > Aging

Interactions and regulation (reference wiring, genes placed by orthology):
  KL inhibits INSR and IRS1/IRS4.
  INSR activates IRS1/IRS4.
  IRS1/IRS4 activates PIK3CD group (PIK3CD, PIK3CA, PIK3CB, PIK3R1, PIK3R3).
  PIK3CD group activates Phosphatidylinositol-3,4,5-trisphosphate.
  Phosphatidylinositol-3,4,5-trisphosphate activates AKT1/AKT2/103254239 [AKT].
  AKT1/AKT2/103254239 [AKT] activates ADCY2 group (ADCY2, ADCY3, ADCY4, ADCY5, ADCY6, ADCY7, ADCY8, ADCY9).
  AKT1/AKT2/103254239 [AKT] activates MTOR/RPTOR/AKT1S1 by phosphorylation.
  AKT1/AKT2/103254239 [AKT] inhibits the complex of TSC2 + TSC1.
  AKT1/AKT2/103254239 [AKT] inhibits FOXO1/FOXO3 by phosphorylation.
  ADCY2 group activates 3',5'-Cyclic AMP.
  3',5'-Cyclic AMP activates PRKACB/PRKACA.
  PRKACB/PRKACA inhibits FOXO1/FOXO3 by phosphorylation.
  PRKACB/PRKACA induces expression of EHMT2/EHMT1.
  FOXO1/FOXO3 induces expression of SOD2, CAT and ATG5.
  The complex of TSC2 + TSC1 inhibits RHEB/103270389 [RHEB]/103272783 [RHEB].
  RHEB/103270389 [RHEB]/103272783 [RHEB] activates MTOR/RPTOR/AKT1S1.
  MTOR/RPTOR/AKT1S1 activates RPS6KB2/RPS6KB1 by phosphorylation.
  MTOR/RPTOR/AKT1S1 inhibits the complex of ULK1 + RB1CC1 + ATG13 + ATG101 by phosphorylation.
  IGF1 activates IGF1R.
  IGF1R activates HRAS/KRAS/NRAS.
  HRAS/KRAS/NRAS activates PIK3CD group.
  KL inhibits IGF1R.
  Sirolimus activates MTOR/RPTOR/AKT1S1.
  ADIPOQ activates ADIPOR2/ADIPOR1.
  ADIPOR2/ADIPOR1 activates APPL1.
  APPL1 activates Calcium cation.
  Calcium cation activates CAMKK2.
  CAMKK2 activates PRKAA1 group (PRKAA1, PRKAA2, PRKAB2, PRKAB1, PRKAG3, PRKAG1, PRKAG2) and CAMK4/103253937 [CAMK4] by phosphorylation.
  PRKAA1 group activates the complex of TSC2 + TSC1 by phosphorylation.
  PRKAA1 group activates NAD+.
  PRKAA1 group inhibits MTOR/RPTOR/AKT1S1.
  PRKAA1 group activates FOXO1/FOXO3.
  NAD+ activates SIRT1.
  SIRT1 activates PPARGC1A and FOXO1/FOXO3.
  SIRT1 inhibits BAX, TP53, NFKB1/RELA and PPARG.
  CAMK4/103253937 [CAMK4] indirectly induces expression of PPARGC1A.
  Metformin indirectly activates PRKAA1 group.
  Metformin indirectly inhibits MTOR/RPTOR/AKT1S1.
  AMP indirectly activates STK11.
  STK11 activates PRKAA1 group by phosphorylation.
  TP53 induces expression of SESN1/SESN3/SESN2.
  SESN1/SESN3/SESN2 activates PRKAA1 group.
  Resveratrol indirectly activates SIRT1.

Genes:
  PIK3CD (103251553): phosphatidylinositol 4,5-bisphosphate 3-kinase catalytic subunit delta isoform isoform X1 [K00922; EC 2.7.1.153]
  PIK3CA (103266233): phosphatidylinositol 4,5-bisphosphate 3-kinase catalytic subunit alpha isoform [K00922; EC 2.7.1.153]
  PIK3CB (103276054): phosphatidylinositol 4,5-bisphosphate 3-kinase catalytic subunit beta isoform isoform X2 [K00922; EC 2.7.1.153]
  BAX (103256231): apoptosis regulator BAX isoform X1 [K02159]
  NFKB1 (103274648): nuclear factor NF-kappa-B p105 subunit isoform X1 [K02580]
  PIK3R1 (103262537): phosphatidylinositol 3-kinase regulatory subunit alpha isoform X2 [K02649]
  PIK3R3 (103272136): phosphatidylinositol 3-kinase regulatory subunit gamma isoform X2 [K02649]
  HRAS (103250130): GTPase HRas isoform X1 [K02833]
  EIF4E1B (103249523): eukaryotic translation initiation factor 4E type 1B [K03259]
  EIF4E2 (103253902): eukaryotic translation initiation factor 4E type 2 isoform X2 [K03259]
  EIF4E (103270915): eukaryotic translation initiation factor 4E [K03259]
  CAT (103258675): catalase isoform X2 [K03781; EC 1.11.1.6]
  PRKACB (103253311): cAMP-dependent protein kinase catalytic subunit beta isoform X2 [K04345; EC 2.7.11.11]
  PRKACA (103266092): cAMP-dependent protein kinase catalytic subunit alpha [K04345; EC 2.7.11.11]
  ATF4 (103267309): cyclic AMP-dependent transcription factor ATF-4 isoform X2 [K04374]
  ATF2 (103264952): cyclic AMP-dependent transcription factor ATF-2 isoform X1 [K04450]
  TP53 (103264637): cellular tumor antigen p53 [K04451]
  103254239: RAC-gamma serine/threonine-protein kinase [K04456; EC 2.7.11.1]
  AKT1 (103257728): LOW QUALITY PROTEIN: RAC-alpha serine/threonine-protein kinase [K04456; EC 2.7.11.1]
  AKT2 (103263958): RAC-beta serine/threonine-protein kinase [K04456; EC 2.7.11.1]
  INSR (103273081): insulin receptor isoform X1 [K04527; EC 2.7.10.1]
  SOD2 (103276928): superoxide dismutase [Mn], mitochondrial isoform X1 [K04564; EC 1.15.1.1]
  RPS6KB2 (103251539): ribosomal protein S6 kinase beta-2 [K04688; EC 2.7.11.1]
  RPS6KB1 (103273417): ribosomal protein S6 kinase beta-1 isoform X1 [K04688; EC 2.7.11.1]
  RELA (103252103): transcription factor p65 [K04735]
  IGF1R (103257652): insulin-like growth factor 1 receptor [K05087; EC 2.7.10.1]
  IGF1 (103264539): insulin-like growth factor I isoform X1 [K05459]
  103253937: calcium/calmodulin-dependent protein kinase type IV [K05869; EC 2.7.11.17]
  CAMK4 (103264715): calcium/calmodulin-dependent protein kinase type IV [K05869; EC 2.7.11.17]
  CREB1 (103252293): cyclic AMP-responsive element-binding protein 1 isoform X1 [K05870]
  PRKAA1 (103254435): 5'-AMP-activated protein kinase catalytic subunit alpha-1 [K07198; EC 2.7.11.31]
  PRKAA2 (103255089): 5'-AMP-activated protein kinase catalytic subunit alpha-2 [K07198; EC 2.7.11.31]
  PRKAB2 (103266117): 5'-AMP-activated protein kinase subunit beta-2 isoform X1 [K07199]
  PRKAB1 (103271805): 5'-AMP-activated protein kinase subunit beta-1 isoform X1 [K07199]
  PRKAG3 (103261236): 5'-AMP-activated protein kinase subunit gamma-3 [K07200]
  PRKAG1 (103273453): 5'-AMP-activated protein kinase subunit gamma-1 isoform X1 [K07200]
  PRKAG2 (103275297): 5'-AMP-activated protein kinase subunit gamma-2 isoform X3 [K07200]
  FOXO1 (103260494): forkhead box protein O1 [K07201]
  PPARGC1A (103256017): peroxisome proliferator-activated receptor gamma coactivator 1-alpha isoform X1 [K07202]
  MTOR (103272291): serine/threonine-protein kinase mTOR [K07203; EC 2.7.11.1]
  RPTOR (103251875): regulatory-associated protein of mTOR [K07204]
  TSC1 (103250930): hamartin isoform X1 [K07206]
  TSC2 (103250119): LOW QUALITY PROTEIN: tuberin [K07207]
  103270389: Ras homolog enriched in brain [K07208]
  103272783: Ras homolog enriched in brain [K07208]
  RHEB (103275306): GTP-binding protein Rheb [K07208]
  ADIPOQ (103258704): adiponectin isoform X1 [K07296]
  ADIPOR2 (103262226): adiponectin receptor protein 2 [K07297]
  ADIPOR1 (103262822): adiponectin receptor protein 1 [K07297]
  STK11 (103276207): serine/threonine-protein kinase STK11 [K07298; EC 2.7.11.1]
  CAMKK2 (103262348): calcium/calmodulin-dependent protein kinase kinase 2 isoform X1 [K07359; EC 2.7.11.17]
  KRAS (103263630): GTPase KRas isoform X2 [K07827]
  NRAS (103259236): GTPase NRas [K07828]
  ADCY2 (103252919): adenylate cyclase type 2 [K08042; EC 4.6.1.1]
  ADCY3 (103262642): adenylate cyclase type 3 [K08043; EC 4.6.1.1]
  ADCY4 (103272228): adenylate cyclase type 4 [K08044; EC 4.6.1.1]
  ADCY5 (103254816): adenylate cyclase type 5 [K08045; EC 4.6.1.1]
  ADCY6 (103273462): adenylate cyclase type 6 [K08046; EC 4.6.1.1]
  ADCY7 (103259338): adenylate cyclase type 7 [K08047; EC 4.6.1.1]
  ADCY8 (103267869): adenylate cyclase type 8 [K08048; EC 4.6.1.1]
  ADCY9 (103273680): adenylate cyclase type 9 [K08049; EC 4.6.1.1]
  ATG13 (103267779): autophagy-related protein 13 isoform X1 [K08331]
  ATG5 (103269482): autophagy protein 5 isoform X1 [K08339]
  PPARG (103263751): peroxisome proliferator-activated receptor gamma isoform X1 [K08530]
  APPL1 (103274291): DCC-interacting protein 13 alpha [K08733]
  CREB5 (103273492): cyclic AMP-responsive element-binding protein 5 isoform X2 [K09047]
  CREB3L3 (103249547): LOW QUALITY PROTEIN: cyclic AMP-responsive element-binding protein 3-like protein 3 [K09048]
  CREB3L4 (103252136): cyclic AMP-responsive element-binding protein 3-like protein 4 [K09048]
  CREB3L2 (103257302): cyclic AMP-responsive element-binding protein 3-like protein 2 [K09048]
  CREB3L1 (103263755): cyclic AMP-responsive element-binding protein 3-like protein 1 [K09048]
  CREB3 (103265465): cyclic AMP-responsive element-binding protein 3 isoform X1 [K09048]
  ATF6B (103271306): cyclic AMP-dependent transcription factor ATF-6 beta isoform X3 [K09049]
  FOXO3 (103265323): forkhead box protein O3 [K09408]
  SESN1 (103253763): sestrin 1/3 [K10141]
  SESN3 (103262336): sestrin 1/3 [K10141]
  SIRT1 (103264607): NAD-dependent protein deacetylase sirtuin-1 isoform X1 [K11411; EC 2.3.1.286]
  EHMT2 (103271295): histone-lysine N-methyltransferase EHMT2 isoform X1 [K11420; EC 2.1.1.355]
  EHMT1 (103276313): histone-lysine N-methyltransferase EHMT1 [K11420; EC 2.1.1.355]
  KL (103257702): klotho [K14756; EC 3.2.1.31]
  IRS1 (103259285): insulin receptor substrate 1 [K16172]
  AKT1S1 (103258093): proline-rich AKT1 substrate 1 [K16184]
  IRS4 (103262177): insulin receptor substrate 4 [K17446]
  RB1CC1 (103268777): RB1-inducible coiled-coil protein 1 isoform X1 [K17589]
  ATG101 (103268439): autophagy-related protein 101 [K19730]
  SESN2 (103274114): sestrin-2 [K20394]
  ULK1 (103265752): serine/threonine-protein kinase ULK1 [K21357; EC 2.7.11.1]
